S phase

Organism: Oryza meyeriana var. granulata
Source: Plant Reactome R-OGR-9675781; GO: mitotic S phase (GO:0000084)

Inferred computationally, by protein orthology, from the curated rice pathway; names of forms and residue numbers follow that pathway's proteins.

Parent pathway: Mitosis
Contains the pathways:
- Synthesis of DNA

Participating genes (sub-pathways included) (75): GrLcomp100092_c0_seq1, GrLcomp100092_c0_seq3, GrLcomp100092_c0_seq4, GrLcomp100786_c0_seq1, GrLcomp102533_c0_seq41, GrLcomp102533_c0_seq42, GrLcomp103167_c0_seq1, GrLcomp103388_c0_seq1, GrLcomp103388_c0_seq3, GrLcomp103889_c0_seq2, GrLcomp103979_c0_seq1, GrLcomp103979_c0_seq2, GrLcomp103979_c0_seq4, GrLcomp103979_c0_seq5, GrLcomp105967_c0_seq1, GrLcomp105967_c0_seq10, GrLcomp105967_c0_seq2, GrLcomp105967_c0_seq3, GrLcomp105967_c0_seq4, GrLcomp105967_c0_seq5, GrLcomp105967_c0_seq6, GrLcomp105967_c0_seq7, GrLcomp105967_c0_seq9, GrLcomp107306_c0_seq1, GrLcomp107306_c0_seq2, GrLcomp107413_c0_seq19, GrLcomp107413_c0_seq21, GrLcomp107413_c0_seq23, GrLcomp107413_c0_seq25, GrLcomp107413_c0_seq26, GrLcomp107413_c0_seq27, GrLcomp107413_c0_seq28, GrLcomp107413_c0_seq3, GrLcomp107413_c0_seq30, GrLcomp107413_c0_seq31, GrLcomp107413_c0_seq32, GrLcomp107413_c0_seq33, GrLcomp107413_c0_seq34, GrLcomp107413_c0_seq35, GrLcomp107413_c0_seq36, GrLcomp107413_c0_seq37, GrLcomp107413_c0_seq38, GrLcomp107413_c0_seq4, GrLcomp107413_c0_seq6, GrLcomp107571_c0_seq1, GrLcomp107571_c0_seq2, GrLcomp108945_c0_seq1, GrLcomp108945_c0_seq21, GrLcomp108945_c0_seq23, GrLcomp108945_c0_seq3, GrLcomp108945_c0_seq5, GrLcomp109441_c0_seq7, GrLcomp110104_c0_seq14, GrLcomp110104_c0_seq17, GrLcomp2412095_c0_seq1, GrLcomp29646_c0_seq1, GrLcomp3390546_c0_seq1, GrLcomp35189_c0_seq1, GrLcomp59201_c0_seq1, GrLcomp59201_c0_seq2, GrLcomp60615_c0_seq1, GrLcomp60837_c1_seq1, GrLcomp60860_c0_seq1, GrLcomp60876_c0_seq1, GrLcomp63045_c0_seq1, GrLcomp73621_c0_seq1, GrLcomp74689_c0_seq1, GrLcomp77662_c0_seq1, GrLcomp79391_c0_seq1, GrLcomp80593_c0_seq1, GrLcomp82902_c0_seq1, GrLcomp91366_c0_seq1, GrLcomp94660_c0_seq1, GrLcomp99812_c0_seq1, GrLcomp99812_c0_seq2